A KEGG organism pathway
Organism: Elizabethkingia bruuniana (Prokaryotes > Bacteria > Bacteroidota > Elizabethkingia)
Derived from the reference map by orthology, which does not show that the pathway is active here.

Interactions and regulation (reference wiring, genes placed by orthology)
  AYC65_00885 [MMAB] activates Cob(II)alamin by binding.
  Cobamide coenzyme activates AYC65_07010 [MUT]/AYC65_18370 [MUT].
  Cobamide coenzyme binds AYC65_18405 [MMAA].
  AYC65_18405 [MMAA] binds AYC65_07010 [MUT]/AYC65_18370 [MUT].

Genes
  AYC65_00885: cob(I)yrinic acid a c-diamide adenosyltransferase [K00798; EC 2.5.1.17]
  AYC65_18405: protein kinase [K07588; EC 3.6.5.-]
  AYC65_07010: methylmalonyl-CoA mutase [K01847; EC 5.4.99.2]
  AYC65_18370: methylmalonyl-CoA mutase [K01847; EC 5.4.99.2]
  AYC65_19670: 5-methyltetrahydrofolate--homocysteine methyltransferase [K00548; EC 2.1.1.13]
  AYC65_19680: methionine synthase [K00548; EC 2.1.1.13]

The pathway described above: Cobalamin transport and metabolism - Elizabethkingia bruuniana
KEGG pathway egm04980
Class: Organismal Systems > Digestive system
